# Ribosome biogenesis in eukaryotes - Gleimia hominis
KEGG pathway ghm03008
Organism: Gleimia hominis (Prokaryotes > Bacteria > Actinomycetota > Gleimia)
Derived from the reference map by orthology, which does not show that the pathway is active here.
Class: Genetic Information Processing > Translation

Ribosomes are the cellular factories responsible for making proteins. In eukaryotes, ribosome biogenesis involves the production and correct assembly of four rRNAs and about 80 ribosomal proteins. It requires hundreds of factors not present in the mature particle. In the absence of these proteins, ribosome biogenesis is stalled and cell growth is terminated even under optimal growth conditions. The primary pre-rRNA transcript is assembled into the 90S pre-ribosome, which contains both 40S and 60S assembly factors. Within this complex, the pre-rRNA is cleaved. pre-60S ribosomes are subjected to several sequential processing steps in the nucleoplasm involving numerous assembly intermediates before it is exported to the cytoplasm and matured into the 60S ribosomal subunit. The pre-40S ribosome is matured to the small ribosomal subunit in the cytoplasm by cleavage.

Genes:
rnc (CJ187_003980): ribonuclease III [K03685; EC 3.1.26.3]
orn (CJ187_002050): oligoribonuclease [K13288; EC 3.1.-.-]
